One subsystem of EMBL GEMs Dokdonia pacifica DSM 25597, a genome-scale metabolic model of Dokdonia pacifica DSM 25597: 29 reactions and 14 genes.
The model file names no subsystems; reactions are grouped by the subsystem or pathway that their identifiers have in BiGG, VMH, KEGG or MetaCyc, so a group may be only a fragment of its pathway.

1. 4 aminobutyrate reversible transport in via proton symport
   4-Aminobutanoate [extracellular space] + H+ [extracellular space] <=> 4-Aminobutanoate [cytosol] + H+ [cytosol]

2. Acetoacetate transport via proton symport
   Acetoacetate [extracellular space] + H+ [extracellular space] <=> Acetoacetate [cytosol] + H+ [cytosol]
   Genes: WP_089370029.1

3. Acetaldehyde reversible transport
   Acetaldehyde [extracellular space] <=> Acetaldehyde [cytosol]
   Genes: none (spontaneous)

4. L alanine reversible transport via proton symport
   L-Alanine [extracellular space] + H+ [extracellular space] <=> L-Alanine [cytosol] + H+ [cytosol]
   Genes: WP_089371572.1

5. Alanine-Sodium symporter
   L-Alanine [extracellular space] + Sodium [extracellular space] => L-Alanine [cytosol] + Sodium [cytosol]
   Genes: WP_089371572.1 or WP_089373482.1

6. D arabinose reversible transport
   D Arabinose [extracellular space] <=> D Arabinose [cytosol]

7. Butyrate transport via proton symport, reversible
   Butyrate (n-C4:0) [extracellular space] + H+ [extracellular space] <=> Butyrate (n-C4:0) [cytosol] + H+ [cytosol]
   Genes: WP_089370029.1

8. Benzoate transport (diffusion)
   Benzoate [extracellular space] <=> Benzoate [cytosol]
   Genes: none (spontaneous)

9. CO2 transporter via diffusion
   CO2 [extracellular space] <=> CO2 [cytosol]
   Genes: none (spontaneous)

10. Deoxycytidine transport in via proton symport
   Deoxycytidine [extracellular space] + H+ [extracellular space] => Deoxycytidine [cytosol] + H+ [cytosol]
   Genes: WP_089371905.1

11. Glyceraldehyde facilitated diffusion
   D-Glyceraldehyde [extracellular space] <=> D-Glyceraldehyde [cytosol]
   Genes: WP_089373532.1

12. Glycerol transport via channel
   Glycerol [cytosol] <=> Glycerol [extracellular space]
   Genes: WP_089373532.1

13. Glycine reversible transport via proton symport
   Glycine [extracellular space] + H+ [extracellular space] <=> Glycine [cytosol] + H+ [cytosol]
   Genes: WP_089371572.1

14. H2O transport via diffusion
   H2O [extracellular space] <=> H2O [cytosol]
   Genes: WP_089371813.1 (can also be spontaneous)

15. H2St
   Hydrogen sulfide [extracellular space] <=> Hydrogen sulfide [cytosol]
   Genes: none (spontaneous)

16. L-idonate transport via proton symport, reversible, EC 3.6.3
   H+ [extracellular space] + L-Idonate [extracellular space] <=> H+ [cytosol] + L-Idonate [cytosol]
   Genes: WP_089373681.1

17. Potassium reversible transport  via proton symport
   H+ [extracellular space] + Potassium [extracellular space] => H+ [cytosol] + Potassium [cytosol]
   Genes: WP_089373079.1

18. Lactose transport via proton symport
   H+ [extracellular space] + Lactose [extracellular space] <=> H+ [cytosol] + Lactose [cytosol]

19. Sodium proton antiporter  HNA is 11
   Sodium [cytosol] + H+ [extracellular space] => H+ [cytosol] + Sodium [extracellular space]
   Genes: WP_089369734.1 or WP_089371724.1

20. Ammonia reversible transport
   Ammonium [extracellular space] <=> Ammonium [cytosol]
   Genes: none (spontaneous)

21. O2 transport  diffusion
   O2 [extracellular space] <=> O2 [cytosol]
   Genes: none (spontaneous)

22. Phosphate reversible transport via symport
   H+ [extracellular space] + Phosphate [extracellular space] <=> H+ [cytosol] + Phosphate [cytosol]
   Genes: WP_089370683.1

23. L proline reversible transport via proton symport
   H+ [extracellular space] + L-Proline [extracellular space] <=> H+ [cytosol] + L-Proline [cytosol]
   Genes: WP_089372007.1 or WP_089373779.1

24. Na+/Proline-L symporter
   Sodium [extracellular space] + L-Proline [extracellular space] => Sodium [cytosol] + L-Proline [cytosol]
   Genes: WP_089372007.1 or WP_089373779.1

25. Pyridoxine transport via diffusion
   Pyridoxine [extracellular space] <=> Pyridoxine [cytosol]

26. Spermidine transport out via proton antiport
   Spermidine [cytosol] + H+ [extracellular space] => H+ [cytosol] + Spermidine [extracellular space]
   Genes: WP_089369751.1

27. Thiamine transport in via proton symport
   H+ [extracellular space] + Thiamin [extracellular space] => H+ [cytosol] + Thiamin [cytosol]

28. Urea transport via facilitate diffusion
   Urea [extracellular space] <=> Urea [cytosol]
   Genes: WP_089373532.1

29. Uridine transport in via proton symport
   H+ [extracellular space] + Uridine [extracellular space] => H+ [cytosol] + Uridine [cytosol]
   Genes: WP_089371905.1

Genes: WP_089370029.1, WP_089371572.1, WP_089373482.1, WP_089371905.1, WP_089373532.1, WP_089371813.1, WP_089373681.1, WP_089373079.1, WP_089369734.1, WP_089371724.1, WP_089370683.1, WP_089372007.1, WP_089373779.1, WP_089369751.1

Subsystem: Transport, extracellular